Purine and Pyrimidine Biosynthesis in Roseovarius indicus B108
Subsystem of EMBL GEMs Roseovarius indicus B108, a genome-scale metabolic model of Roseovarius indicus B108. It holds 23 reactions and 25 genes.
The model file names no subsystems; reactions are grouped by the subsystem or pathway that their identifiers have in BiGG, VMH, KEGG or MetaCyc, so a group may be only a fragment of its pathway.

reaction | equation | compartment | EC | gene rule | PMID
Adenylosuccinate synthase | L-Aspartate + GTP + IMP -> N6-(1,2-Dicarboxyethyl)-AMP + GDP + 2 H+ + Phosphate | cytosol | 6.3.4.4 | RIdsm_RS16335 [WP_057818671_1] | -
Adenylsuccinate lyase | N6-(1,2-Dicarboxyethyl)-AMP <-> AMP + Fumarate | cytosol | 4.3.2.2 | purB [WP_057819344_1] | -
Adenylosuccinate lyase | (S)-2-[5-Amino-1-(5-phospho-D-ribosyl)imidazole-4-carboxamido]succinate <-> 5-Amino-1-(5-Phospho-D-ribosyl)imidazole-4-carboxamide + Fumarate | cytosol | 4.3.2.2 | purB [WP_057819344_1] | -
Phosphoribosylaminoimidazolecarboxamide formyltransferase | 10-Formyltetrahydrofolate + 5-Amino-1-(5-Phospho-D-ribosyl)imidazole-4-carboxamide <-> 5-Formamido-1-(5-phospho-D-ribosyl)imidazole-4-carboxamide + 5,6,7,8-Tetrahydrofolate | cytosol | 2.1.2.3 | purH [WP_057817650_1] | -
IMP cyclohydrolase | H2O + IMP <-> 5-Formamido-1-(5-phospho-D-ribosyl)imidazole-4-carboxamide | cytosol | 3.5.4.10 | purH [WP_057817650_1] | -
Phosphoribosylglycinamide formyltransferase | 10-Formyltetrahydrofolate + N1-(5-Phospho-D-ribosyl)glycinamide <-> N2-Formyl-N1-(5-phospho-D-ribosyl)glycinamide + H+ + 5,6,7,8-Tetrahydrofolate | cytosol | 2.1.2.2 | WP_074939741.1 | -
Phosphoribosylformylglycinamidine synthase | ATP + N2-Formyl-N1-(5-phospho-D-ribosyl)glycinamide + L-Glutamine + H2O -> ADP + 2-(Formamido)-N1-(5-phospho-D-ribosyl)acetamidine + L-Glutamate + H+ + Phosphate | cytosol | 6.3.5.3 | purL [WP_057816623_1] | -
Phosphoribosylaminoimidazole synthase | ATP + 2-(Formamido)-N1-(5-phospho-D-ribosyl)acetamidine -> ADP + 5-amino-1-(5-phospho-D-ribosyl)imidazole + 2 H+ + Phosphate | cytosol | 6.3.3.1 | purM [WP_057815406_1] | -
Phosphoribosylaminoimidazole carboxylase | 5-amino-1-(5-phospho-D-ribosyl)imidazole + ATP + Bicarbonate -> 5-phosphoribosyl-5-carboxyaminoimidazole + ADP + H+ + Phosphate | cytosol | 6.3.4.18 | - | -
Phosphoribosylaminoimidazole carboxylase (mutase rxn) | 5-amino-1-(5-phospho-D-ribosyl)imidazole-4-carboxylate <-> 5-phosphoribosyl-5-carboxyaminoimidazole | cytosol | 5.4.99.18 | purE [WP_057817723_1] | -
Aspartate carbamoyltransferase | L-Aspartate + Carbamoyl phosphate -> N-Carbamoyl-L-aspartate + H+ + Phosphate | cytosol | 2.1.3.2 | RIdsm_RS02355 [WP_057816217_1] | -
Dihydroorotase | (S)-Dihydroorotate + H2O <-> N-Carbamoyl-L-aspartate + H+ | cytosol | 3.5.2.3 | pyrC [WP_057816213_1] or pyrC [WP_057816595_1] or WP_082647302.1 | -
CTP synthase (glutamine) | ATP + L-Glutamine + H2O + UTP -> ADP + CTP + L-Glutamate + 2 H+ + Phosphate | cytosol | 6.3.4.2 | RIdsm_RS16360 [WP_057818681_1] | -
Dihydroorotic acid (menaquinone-8) | (S)-Dihydroorotate + Menaquinone 8 -> Menaquinol 8 + Orotate | cytosol | - | - | -
Orotate phosphoribosyltransferase | Orotidine 5'-phosphate + Diphosphate <-> Orotate + 5-Phospho-alpha-D-ribose 1-diphosphate | cytosol | 2.4.2.10 | RIdsm_RS11975 [WP_057816592_1] | -
Glutamine phosphoribosyldiphosphate amidotransferase | L-Glutamine + H2O + 5-Phospho-alpha-D-ribose 1-diphosphate -> L-Glutamate + Diphosphate + 5-Phospho-beta-D-ribosylamine | cytosol | 2.4.2.14 | RIdsm_RS02030 [WP_057816271_1] or purF [WP_057816582_1] | -
Phosphoribosylglycinamide synthase | ATP + Glycine + 5-Phospho-beta-D-ribosylamine <-> ADP + N1-(5-Phospho-D-ribosyl)glycinamide + H+ + Phosphate | cytosol | 6.3.4.13 | purM [WP_057815406_1] or purD [WP_057816866_1] | -
IMP dehydrogenase | H2O + IMP + NAD+ -> H+ + NADH + Xanthosine 5'-phosphate | cytosol | 1.1.1.205 | guaB [WP_057815545_1] or RIdsm_RS12920 [WP_057815601_1] or RIdsm_RS03420 [WP_057818796_1] | -
GMP synthase | ATP + Ammonium + Xanthosine 5'-phosphate -> AMP + GMP + 2 H+ + Diphosphate | cytosol | 6.3.5.2 | RIdsm_RS23205 [WP_057813055_1] or WP_057817635.1 or RIdsm_RS16455 [WP_057818707_1] | -
Guanylate kinase  GMPdATP | DATP + GMP <-> DADP + GDP | cytosol | 2.7.4.8 | gmk [WP_057815487_1] | -
GMP synthase | ATP + L-Glutamine + H2O + Xanthosine 5'-phosphate -> AMP + L-Glutamate + GMP + 2 H+ + Diphosphate | cytosol | 6.3.5.2 | RIdsm_RS23205 [WP_057813055_1] or guaA [WP_057815236_1] or WP_057817635.1 or RIdsm_RS16455 [WP_057818707_1] | -
Orotidine-5'-phosphate decarboxylase | H+ + Orotidine 5'-phosphate -> CO2 + UMP | cytosol | 4.1.1.23 | pyrF [WP_057820398_1] | -
Phosphoribosylaminoimidazolesuccinocarboxamide synthase | 5-amino-1-(5-phospho-D-ribosyl)imidazole-4-carboxylate + L-Aspartate + ATP -> (S)-2-[5-Amino-1-(5-phospho-D-ribosyl)imidazole-4-carboxamido]succinate + ADP + H+ + Phosphate | cytosol | 6.3.2.6 | purC [WP_057815422_1] | -